Cellular respiration > glycolysis
Amborella trichopoda, MapMan bin assignment (PLAZA 5.0)

Identifier: 2.1
Parent bin: Cellular respiration
Child terms with annotated genes: Cellular respiration > glycolysis > cytosolic glycolysis (16); Cellular respiration > glycolysis > methylglyoxal degradation (7)

Cellular respiration > glycolysis > cytosolic glycolysis (16):
- ATR0026G007
- ATR0057G011
- ATR0057G131
- ATR0068G086
- ATR0124G016
- ATR0559G197
- ATR0605G031
- ATR0618G425
- ATR0626G048
- ATR0661G039
- ATR0705G176
- ATR0739G034
- ATR0751G049
- ATR0752G067
- ATR0752G094
- ATR0820G121

Cellular respiration > glycolysis > methylglyoxal degradation (7):
ATR0219G018 ATR1127G175 ATR0618G319 ATR0794G002 ATR0743G260 ATR0315G002 ATR0697G015
